Urate degradation in Lachnellula subtilissima

Class: Purine metabolism. Proteins placed by automatic annotation (unreviewed entries).

Sub-pathway: (S)-allantoin from urate
Step 1 of 3: factor independent urate hydroxylase (EC 1.7.3.3). Genes: uaZ (LSUB1_G003583, A0A8H8RQ10)
  urate + O2 + H2O = 5-hydroxyisourate + H2O2 [RHEA:21368]
